# Epor
Organism: Rattus norvegicus (translated from human by orthology)
Identifier: A6JNW6

Regulation collected from pathway and interaction resources:
1. Epo (Erythropoietin) activates Epor [BioGRID, CellCall, CellChatDB, CellPhoneDB, CellTalkDB, Cui2007, DIP, DLRP, Fantom5, Guide2Pharma, HINT, HPMR, HPRD, ICELLNET, InnateDB, IntAct, KEGG, KEGG-MEDICUS, Kirouac2010, Lit-BM-17, Ramilowski2015, SIGNOR, SPIKE, STRING, SignaLink3, UniProt, Wang, connectomeDB2020, iTALK, scConnect; PMID 10318834, 16982323, 9442088, 9808045, 15358619, 17327410, 8662939, 9030560, 9774108, 29997244, 2163696, 9974393, 21889455, 18586265, 17145710, 23331499]
2. Jak2 (Tyrosine-protein kinase JAK2) activates Epor [BEL-Large-Corpus, BioGRID, Cellinker, Cui2007, HINT, HPRD, HPRD-phos, PhosphoNetworks, PhosphoPoint, PhosphoSite, SIGNOR, SPIKE, Wang, iPTMnet, phosphoELM; PMID 8343951, 9030561, 11779507, 30044226, 12441334, 10579919, 10660611, 11443118, 12027890, 7559499, 9573010, 15212693, 12524467, 18672044]
3. Cish acts on Epor [BioGRID, Cellinker, HINT, HPRD, InnateDB, Lit-BM-17, SPIKE, Wang; PMID 7796808, 28038963, 11781573, 15644415, 16961462, 9774439, 17145710]
4. A6I5C4 acts on Epor [Cellinker, HINT, HPRD, Lit-BM-17, SPIKE; PMID 24113870, 15644415, 7559499, 9162069, 16713569]
5. Socs2 inhibits Epor [Cellinker, HINT, HPRD, Lit-BM-17, SPIKE, Wang; PMID 31182716, 11781573, 15644415, 16961462, 17145710]
6. B7SCI8 acts on Epor [CancerCellMap, Cellinker, HPRD, NetPath, PhosphoPoint, SPIKE, Wang; PMID 7545788, 17554063, 11124255, 16713569]
7. Ptpn6 inhibits Epor [Cui2007, DOMINO, HINT, HPRD, IntAct, SPIKE, Wang; PMID 7228577, 7528577, 7889566, 7528537]
8. A6HJ62 activates Epor [HINT, HPRD, Lit-BM-17, Wang; PMID 10374881, 15644415, 8977232]
9. Lyn (Tyrosine-protein kinase Lyn) activates Epor [Cellinker, HPRD, PhosphoNetworks, PhosphoPoint, PhosphoSite, Wang, iPTMnet, phosphoELM; PMID 9573010, 10579919, 12441334]
10. A6HL40 inhibits Epor [BioGRID, HINT, HPRD, Wang; PMID 12027890, 10882725]
11. Nptn (Neuroplastin) acts on Epor [Cellinker; PMID 1451111, 8507186]
12. A6J6S3 acts on Epor [Cellinker, HPRD, PhosphoPoint, Wang; PMID 9852052]
13. A6JAL2 acts on Epor [CellTalkDB, Fantom5, HPRD, Ramilowski2015, iTALK; PMID 10374881]
14. A6JAL5 acts on Epor [CellTalkDB, Fantom5, HPRD, Ramilowski2015, iTALK; PMID 10374881]
15. A6JLG1 acts on Epor [Cellinker; PMID 9030561]
16. Btk acts on Epor [Cellinker; PMID 15007095]
17. Cbl inhibits Epor [HPRD, Wang; PMID 11443118]
18. Crkl (Crk-like protein) acts on Epor [Cellinker, HPRD; PMID 11443118]
19. ENSRNOG00000069479 acts on Epor [CellTalkDB, Fantom5, HPRD, Ramilowski2015, iTALK; PMID 10374881]
20. Erbb2 acts on Epor [Cellinker; PMID 27321103]
21. Gh1 (Somatotropin) activates Epor [CellCall, Cellinker, KEGG-MEDICUS; PMID 11751584]
22. Ghr (Growth hormone receptor) acts on Epor [Cellinker; PMID 11751584]
23. Il6st acts on Epor [Cellinker; PMID 19002875]
24. Kdr acts on Epor [Cellinker; PMID 24630601]
25. Kitlg (Kit ligand) acts on Epor [CellTalkDB, Cellinker, EMBRACE, Fantom5, HPRD, Ramilowski2015, STRING, Wang, iTALK; PMID 11124255]
26. Klk1b3 acts on Epor [CellTalkDB, Fantom5, HPRD, Ramilowski2015, iTALK; PMID 10374881]
27. Klk1c12 acts on Epor [CellTalkDB, Fantom5, HPRD, Ramilowski2015, iTALK; PMID 10374881]
28. Klk1c2 acts on Epor [CellTalkDB, Fantom5, HPRD, Ramilowski2015, iTALK; PMID 10374881]
29. Klk1c3 acts on Epor [CellTalkDB, Fantom5, HPRD, Ramilowski2015, iTALK; PMID 10374881]
30. Klk1c4 acts on Epor [CellTalkDB, Fantom5, HPRD, Ramilowski2015, iTALK; PMID 10374881]
31. Klk1c6 acts on Epor [CellTalkDB, Fantom5, HPRD, Ramilowski2015, iTALK; PMID 10374881]
32. Klk1c9 acts on Epor [CellTalkDB, Fantom5, HPRD, Ramilowski2015, iTALK; PMID 10374881]
33. Klk5l1 acts on Epor [CellTalkDB, Fantom5, HPRD, Ramilowski2015, iTALK; PMID 10374881]
34. Mapk1 acts on Epor [HPRD, PhosphoPoint; PMID 12538595]
35. Mapk3 (Mitogen-activated protein kinase 3) acts on Epor [HPRD, PhosphoPoint; PMID 12538595]
36. Ptpn1 (Tyrosine-protein phosphatase non-receptor type 1) inhibits Epor [DEPOD, IntAct, SIGNOR, SPIKE; PMID 14527337]
37. Signalling regulators without a cited paper, each inhibits Epor: A0A8I6A963, A6H9E6, A6J1C6, A6K4I9, Cblb, Cblc [Wang]
38. Signalling regulators without a cited paper, each activates Epor: A6HIT8, Lep, Thpo [KEGG-MEDICUS]; Crebbp, Inhba [Wang]
39. Gata1 (Erythroid transcription factor) induces transcription of Epor [ExTRI, GEREDB, NTNU.Curated, TFactS, TRRUST, DoRothEA confidence D; PMID 1312671, 1560536, 16274927, 16471262, 1650452, 17196618, 18469073, 23577103, 7659529, 8513868, 8585944]
40. Sp1 (Transcription factor Sp1) activates (majority of sources) or inhibits Epor [ExTRI, JASPAR, TFactS, TRRD, TRRUST, DoRothEA confidence A; PMID 21029371, 23577103, 7659529, 8521844]
41. A0A0G2JSI8 regulates transcription of Epor [HTRIdb; PMID 20610535]
42. Ets1 represses transcription of Epor [ExTRI, NTNU.Curated, PAZAR, DoRothEA confidence D; PMID 16294212]
43. Etv6 induces transcription of Epor [ExTRI, NTNU.Curated; PMID 21900195]
44. Gata3 induces transcription of Epor [PAZAR, TRRUST, DoRothEA confidence A; PMID 23577103]
45. Myc (Myc proto-oncogene protein) regulates transcription of Epor [HTRIdb; PMID 18414489]
46. Tal1 induces transcription of Epor [ARACNe-GTEx, ExTRI, TRRUST, DoRothEA confidence D; PMID 22982397]
47. Wt1 induces transcription of Epor [ExTRI, GEREDB, NTNU.Curated; PMID 18424770]
48. Binding partners, no direction known: Atxn2l [HPRD, SPIKE; PMID 11784712, 16713569]; Epor [HINT, HPRD; PMID 16116438, 17620453, 25728669, 30044226, 31123111, 8662530, 9774108, 9808045, 9974392]; Grap [HPRD, InnateDB, SPIKE; PMID 8647802, 16713569]; Plcg2 [HPRD, SPIKE, Wang; PMID 15644415, 15953601, 17145710]; Stat5b [HINT, HPRD, Wang; PMID 15644415, 8977232]; Vav1 [HPRD, SPIKE; PMID 9162069, 16713569]